A KEGG organism pathway
Organism: Providencia heimbachae (Prokaryotes > Bacteria > Enterobacteria > Providencia)
Genes are placed on KEGG's reference pathway by orthology. The organism may not use every step.

[Reactions]
  Phosphonoacetaldehyde => Acetaldehyde. Phosphonoacetaldehyde + H2O <=> Acetaldehyde + Orthophosphate (R00747, EC 3.11.1.1). Catalysed by phosphonoacetaldehyde hydrolase: phnX (NCTC12003_03584).
  alpha-D-Ribose 1,2-cyclic phosphate 5-phosphate => D-Ribose 1,5-bisphosphate. alpha-D-Ribose 1,2-cyclic phosphate 5-phosphate + H2O <=> D-Ribose 1,5-bisphosphate (R10205, EC 3.1.4.55). Catalysed by phosphoribosyl 1,2-cyclic phosphate phosphodiesterase: phnP (NCTC12003_03329).
  2-Aminoethylphosphonate => Phosphonoacetaldehyde. 2-Aminoethylphosphonate + Pyruvate <=> Phosphonoacetaldehyde + L-Alanine (R04152, EC 2.6.1.37). Catalysed by 2-aminoethylphosphonate-pyruvate transaminase: phnW (NCTC12003_03585).

[Compounds on the reference map, across all species]
Pyruvate; Acetate; Glycine; Formate; Phosphoenolpyruvate; Acetaldehyde; D-Ribose 5-phosphate; D-Ribose 1,5-bisphosphate; Methane; 3-Phosphonopyruvate; Phosphonoacetaldehyde; 2-Aminoethylphosphonate; L-Phosphinothricin; 2-Amino-3-phosphonopropanoate; CMP-2-aminoethylphosphonate; CMP-N-trimethyl-2-aminoethylphosphonate; Diacylglyceryl-2-aminoethylphosphonate; Diacylglyceryl-N-trimethyl-2-aminoethylphosphonate; Lipophosphonoglycan; (2-Amino-1-hydroxyethyl)phosphonate; N-Monomethyl-2-aminoethylphosphonate; N-Dimethyl-2-aminoethylphosphonate; Ceramide 2-aminoethylphosphonate; Phosphonoacetate; Ciliatocholate; 1-Carboxyvinyl carboxyphosphonate; 3-(Hydrohydroxyphosphoryl)pyruvate; 2-Hydroxyethylphosphonate; Hydroxymethylphosphonate; Phosphonoformate; Bialaphos; N-Trimethyl-2-aminoethylphosphonate; Rhizocticin B; 2-Oxo-4-phosphonobutanoate; FR 900098; Formylphosphonate; Rhizocticin A; Phosphonoformyl-CMP; 2-Phosphinomethylmalate; Deamino-alpha-keto-demethylphosphinothricin; N-Acetyldemethylphosphinothricin; N-Acetyldemethylphosphinothricin tripeptide; N-Acetylbialaphos; N-Acetylphosphinothricin; Rhizocticin C; Rhizocticin D; Demethylphosphinothricin; Methylphosphonate; alpha-D-Ribose 1-methylphosphonate 5-triphosphate; alpha-D-Ribose 1-methylphosphonate 5-phosphate; alpha-D-Ribose 1,2-cyclic phosphate 5-phosphate; D-Ribose 2,5-bisphosphate; 3-Phosphinomethylmalate; 2-Acetamidoethylphosphonate; N-Ethylacetamide; (R)-2-(Phosphonomethyl)malate; (1R)-(2-Amino-1-hydroxyethyl)phosphonate

The pathway described above: Phosphonate and phosphinate metabolism - Providencia heimbachae
KEGG pathway phei00440
Class: Metabolism > Metabolism of other amino acids

Natural products containing carbon-phosphorous bonds, so-called C-P compounds, are derivatives of phosphonate and phosphinate with substitution of alkyl group for hydrogen of phosphorus-hydrogen bonds. C-P compounds have been found in many organisms, but only protists and bacteria, mostly Actinobacteria, have biosynthetic capacity. A common reaction in the biosynthetic pathway is C-P bond forming reaction from phosphoenolpyruvate (PEP) to phosphonopyruvate (PnPy) catalyzed by PEP phosphomutase. 2-Aminoethylphosphonate (AEP) is the most abundant C-P compound in the natural world. AEP derivatives include phosphonoprotein, phosphonoglycan, and phosphonolipid. Other known C-P compounds are bioactive substances used in medicine (antibiotics) and agriculture (herbicide) such as fosfomycin, FR-33289, rhizocticin, and bialaphos.

[Related pathways]
  Glycolysis / Gluconeogenesis; Pentose phosphate pathway; Glycine, serine and threonine metabolism
